AGORA2 Eggerthella lenta RC46F: Arginine and proline metabolism
Organism: Eggerthella lenta RC46F
23 reactions and 48 genes.

reaction | equation | compartment | EC | gene rule | PMID
5DOAN: 5-deoxyadenosine nuclosidase | 5-Deoxyadenosine + H2O => 5-deoxyribose + Adenine | cytosol | - | - | -
ACOTA: acetylornithine transaminase | N(2)-acetyl-L-ornithine + 2-Oxoglutarate <=> 2-acetamido-5-oxopentanoate + L-glutamate | cytosol | 2.6.1.11 | Eggerthella_lenta_RC46F.CDS.21 or Eggerthella_lenta_RC46F.CDS.21_CDS | -
GLU5K: glutamate 5-kinase | ATP + L-glutamate => ADP + L-Glutamate 5-phosphate | cytosol | 2.7.2.11 | Eggerthella_lenta_RC46F.CDS.1446_CDS or Eggerthella_lenta_RC46F.CDS.1446 | -
G5SDr: Glutamate-5-semialdehyde dehydrogenase, reversible | L-Glutamate 5-phosphate + H+ + NADPH <=> L-Glutamate 5-semialdehyde + NADP+ + phosphate | cytosol | 1.2.1.41 | Eggerthella_lenta_RC46F.CDS.1447 or Eggerthella_lenta_RC46F.CDS.1447_CDS | -
ORNTAC: ornithine transacetylase | N(2)-acetyl-L-ornithine + L-glutamate <=> N-acetyl-L-glutamate(2-) + Ornithine | cytosol | 2.3.1.35 | Eggerthella_lenta_RC46F.CDS.23_CDS or Eggerthella_lenta_RC46F.CDS.23 or Eggerthella_lenta_RC46F.CDS.650 or Eggerthella_lenta_RC46F.CDS.650_CDS | -
ACGK: acetylglutamate kinase | N-acetyl-L-glutamate(2-) + ATP => N-acetyl-L-gamma-glutamyl phosphate(3-) + ADP | cytosol | 2.7.2.8 | (Eggerthella_lenta_RC46F.CDS.22_CDS or Eggerthella_lenta_RC46F.CDS.22) or (Eggerthella_lenta_RC46F.CDS.22 or Eggerthella_lenta_RC46F.CDS.22_CDS) | -
ARGAMDTR: L-Arginine:glycine amidinotransferase | 4-Aminobutanoate + L-arginine <=> 4-Guanidinobutanoate + Ornithine | cytosol | - | Eggerthella_lenta_RC46F.CDS.2647_CDS or Eggerthella_lenta_RC46F.CDS.2647 | -
ORNTA: ornithine transaminase | 2-Oxoglutarate + Ornithine => L-Glutamate 5-semialdehyde + L-glutamate | cytosol | 2.6.1.13 | - | -
AGMD: Agmantine deiminase | agmatinium(2+) + H2O => N-Carbamoylputrescine + Ammonium | cytosol | 3.5.3.12 | Eggerthella_lenta_RC46F.CDS.1859 or Eggerthella_lenta_RC46F.CDS.2737_CDS or Eggerthella_lenta_RC46F.CDS.2436_CDS or Eggerthella_lenta_RC46F.CDS.2627 or Eggerthella_lenta_RC46F.CDS.2627_CDS or Eggerthella_lenta_RC46F.CDS.1859_CDS or Eggerthella_lenta_RC46F.CDS.2436 or Eggerthella_lenta_RC46F.CDS.2737 | -
ALPHNH: allophanate hydrolase | Allophanate + H2O + 3 H+ => 2 CO2 + 2 Ammonium | cytosol | 3.5.1.54 | (Eggerthella_lenta_RC46F.CDS.2184 or Eggerthella_lenta_RC46F.CDS.2184_CDS) and (Eggerthella_lenta_RC46F.CDS.2183 or Eggerthella_lenta_RC46F.CDS.2183_CDS) | -
AMID: amidase | 4-Guanidinobutanamide + H2O => 4-Guanidinobutanoate + Ammonium | cytosol | 3.5.1.4 | Eggerthella_lenta_RC46F.CDS.748_CDS or Eggerthella_lenta_RC46F.CDS.748 | -
AMID2: amidase | H2O + 2-Phenylacetamide => Ammonium + phenylacetate | cytosol | 3.5.1.4 | Eggerthella_lenta_RC46F.CDS.748 or Eggerthella_lenta_RC46F.CDS.748_CDS | -
AMID4: amidase | Acetamide + H2O => Acetate + Ammonium | cytosol | 3.5.1.4 | Eggerthella_lenta_RC46F.CDS.748_CDS or Eggerthella_lenta_RC46F.CDS.748 | -
AMID5: amidase | Acrylamide + H2O => acrylate + Ammonium | cytosol | 3.5.1.4 | Eggerthella_lenta_RC46F.CDS.748_CDS or Eggerthella_lenta_RC46F.CDS.748 | -
ARGDA: Arginine deiminase | L-arginine + H2O => L-citrulline + Ammonium | cytosol | 3.5.3.6 | (Eggerthella_lenta_RC46F.CDS.1516_CDS or Eggerthella_lenta_RC46F.CDS.3097_CDS or Eggerthella_lenta_RC46F.CDS.1516 or Eggerthella_lenta_RC46F.CDS.3097) or (Eggerthella_lenta_RC46F.CDS.3097 or Eggerthella_lenta_RC46F.CDS.1516 or Eggerthella_lenta_RC46F.CDS.1516_CDS or Eggerthella_lenta_RC46F.CDS.3097_CDS) | -
CBMKr: Carbamate kinase | ATP + CO2 + Ammonium <=> ADP + Carbamoyl phosphate + 2 H+ | cytosol | 2.7.2.2 | Eggerthella_lenta_RC46F.CDS.2435_CDS or Eggerthella_lenta_RC46F.CDS.1518_CDS or Eggerthella_lenta_RC46F.CDS.2435 or Eggerthella_lenta_RC46F.CDS.2738 or Eggerthella_lenta_RC46F.CDS.2738_CDS or Eggerthella_lenta_RC46F.CDS.1518 | -
EHGLAT: L-Erythro-4-Hydroxyglutamate:2-Oxoglutarate Aminotransferase | 2-Oxoglutarate + erythro-4-hydroxy-L-glutamate(1-) => 4-hydroxy-2-oxoglutarate(2-) + L-glutamate | cytosol | 2.6.1.1 | Eggerthella_lenta_RC46F.CDS.2173_CDS or Eggerthella_lenta_RC46F.CDS.3100_CDS or Eggerthella_lenta_RC46F.CDS.2173 or Eggerthella_lenta_RC46F.CDS.3100 | -
GGGABADr: gamma-glutamyl-gamma aminobutyric acid dehydrogenase | gamma-glutamyl-gamma-butyraldehyde + H2O + NADP+ <=> gamma-glutamyl-gamma aminobutyric acid + 2 H+ + NADPH | cytosol | 1.2.1.- | Eggerthella_lenta_RC46F.CDS.2949_CDS or Eggerthella_lenta_RC46F.CDS.2949 | -
GGGABARr: Gamma-glutamyl-gamma aminobutyric acid dehydrogenase, NAD | gamma-glutamyl-gamma-butyraldehyde + H2O + NAD+ <=> gamma-glutamyl-gamma aminobutyric acid + 2 H+ + NADH | cytosol | 1.2.1.- | Eggerthella_lenta_RC46F.CDS.2949_CDS or Eggerthella_lenta_RC46F.CDS.2949 | -
MTRI: 5-Methylthioribose-1-Phosphate Isomerase | 5-Methylthio-5-deoxy-D-ribose 1-phosphate <=> 5-Methylthio-5-deoxy-D-ribulose 1-phosphate | cytosol | 5.3.1.23 | Eggerthella_lenta_RC46F.CDS.459_CDS or Eggerthella_lenta_RC46F.CDS.459 | -
P5CRyr: L-ProlineNADP+ 5-oxidoreductase | NADP+ + L-proline <=> 1-Pyrroline-5-carboxylate + 2 H+ + NADPH | cytosol | 1.5.1.2 | Eggerthella_lenta_RC46F.CDS.2247_CDS or Eggerthella_lenta_RC46F.CDS.2247 | -
PRO1x: L-ProlineNAD+ 5-Oxidoreductase | NAD+ + L-proline => 1-Pyrroline-5-carboxylate + 2 H+ + NADH | cytosol | 1.5.1.2, 1.5.99.8 | Eggerthella_lenta_RC46F.CDS.2247_CDS or Eggerthella_lenta_RC46F.CDS.2247 | -
SADH: Succinylarginine dihydrolase | 2 H2O + 2 H+ + N2-Succinyl-L-arginine => CO2 + 2 Ammonium + N2-Succinyl-L-ornithine | cytosol | 2.6.1.69 | Eggerthella_lenta_RC46F.CDS.1516_CDS or Eggerthella_lenta_RC46F.CDS.3097_CDS or Eggerthella_lenta_RC46F.CDS.1516 or Eggerthella_lenta_RC46F.CDS.3097 | -

Genes: Eggerthella_lenta_RC46F.CDS.22_CDS, Eggerthella_lenta_RC46F.CDS.22, Eggerthella_lenta_RC46F.CDS.21, Eggerthella_lenta_RC46F.CDS.21_CDS, Eggerthella_lenta_RC46F.CDS.1859, Eggerthella_lenta_RC46F.CDS.2737_CDS, Eggerthella_lenta_RC46F.CDS.2436_CDS, Eggerthella_lenta_RC46F.CDS.2627, Eggerthella_lenta_RC46F.CDS.2627_CDS, Eggerthella_lenta_RC46F.CDS.1859_CDS, Eggerthella_lenta_RC46F.CDS.2436, Eggerthella_lenta_RC46F.CDS.2737, Eggerthella_lenta_RC46F.CDS.2184, Eggerthella_lenta_RC46F.CDS.2184_CDS, Eggerthella_lenta_RC46F.CDS.2183, Eggerthella_lenta_RC46F.CDS.2183_CDS, Eggerthella_lenta_RC46F.CDS.748_CDS, Eggerthella_lenta_RC46F.CDS.748, Eggerthella_lenta_RC46F.CDS.2647_CDS, Eggerthella_lenta_RC46F.CDS.2647, Eggerthella_lenta_RC46F.CDS.1516_CDS, Eggerthella_lenta_RC46F.CDS.3097_CDS, Eggerthella_lenta_RC46F.CDS.1516, Eggerthella_lenta_RC46F.CDS.3097, Eggerthella_lenta_RC46F.CDS.2435_CDS, Eggerthella_lenta_RC46F.CDS.1518_CDS, Eggerthella_lenta_RC46F.CDS.2435, Eggerthella_lenta_RC46F.CDS.2738, Eggerthella_lenta_RC46F.CDS.2738_CDS, Eggerthella_lenta_RC46F.CDS.1518, Eggerthella_lenta_RC46F.CDS.2173_CDS, Eggerthella_lenta_RC46F.CDS.3100_CDS, Eggerthella_lenta_RC46F.CDS.2173, Eggerthella_lenta_RC46F.CDS.3100, Eggerthella_lenta_RC46F.CDS.1447, Eggerthella_lenta_RC46F.CDS.1447_CDS, Eggerthella_lenta_RC46F.CDS.2949_CDS, Eggerthella_lenta_RC46F.CDS.2949, Eggerthella_lenta_RC46F.CDS.1446_CDS, Eggerthella_lenta_RC46F.CDS.1446, Eggerthella_lenta_RC46F.CDS.459_CDS, Eggerthella_lenta_RC46F.CDS.459, Eggerthella_lenta_RC46F.CDS.23_CDS, Eggerthella_lenta_RC46F.CDS.23, Eggerthella_lenta_RC46F.CDS.650, Eggerthella_lenta_RC46F.CDS.650_CDS, Eggerthella_lenta_RC46F.CDS.2247_CDS, Eggerthella_lenta_RC46F.CDS.2247